# Arginine and proline metabolism - Diabrotica virgifera virgifera (western corn rootworm)
KEGG pathway dvv00330
Organism: Diabrotica virgifera virgifera (western corn rootworm) (Eukaryotes > Animals > Insects > Coleoptera)
Projected from a reference pathway through KEGG orthologs, so not all of it need apply to this organism.
Class: Metabolism > Amino acid metabolism

[Proline metabolism (module M00972, complete in this genome)]
(1) L-Ornithine <=> L-Glutamate 5-semialdehyde. L-Ornithine + 2-Oxoglutarate <=> L-Glutamate 5-semialdehyde + L-Glutamate (R00667, EC 2.6.1.13). Catalysed by ornithine--oxo-acid transaminase: 126884901, Oat (126884903).
(2) L-Glutamate 5-semialdehyde <=> (S)-1-Pyrroline-5-carboxylate. L-Glutamate 5-semialdehyde <=> (S)-1-Pyrroline-5-carboxylate + H2O (R03314). Non-enzymatic.
(3) (S)-1-Pyrroline-5-carboxylate <=> L-Proline. L-Proline + NAD+ <=> (S)-1-Pyrroline-5-carboxylate + NADH + H+ (R01248, EC 1.5.1.2). Catalysed by pyrroline-5-carboxylate reductase: 114341247, 114341626, 114341629. Alternatively: L-Proline + NADP+ <=> (S)-1-Pyrroline-5-carboxylate + NADPH + H+ (R01251, EC 1.5.1.2). Catalysed by pyrroline-5-carboxylate reductase: 114341247, 114341626, 114341629.
(4) L-Proline => (S)-1-Pyrroline-5-carboxylate. L-Proline + Quinone <=> (S)-1-Pyrroline-5-carboxylate + Hydroquinone (R01253, EC 1.5.5.2). Catalysed by proline dehydrogenase: slgA (114335358).

[Polyamine biosynthesis, arginine => ornithine => putrescine (module M00134, complete in this genome)]
(1) L-Arginine => L-Ornithine. L-Arginine + H2O <=> L-Ornithine + Urea (R00551, EC 3.5.3.1). Catalysed by arginase: arg (114328348).
(2) L-Ornithine => Putrescine. L-Ornithine <=> Putrescine + CO2 (R00670, EC 4.1.1.17). Catalysed by ornithine decarboxylase: 114338766, 126883806, 126883807.

[Polyamine biosynthesis, arginine => agmatine => putrescine => spermidine (module M00133, partly present)]
(1) L-Arginine => Agmatine. Reaction R00566. No gene is listed for this step.
(2) Agmatine => Putrescine. Reaction R01157. No gene is listed for this step.
(3) New starting compound: S-Adenosyl-L-methionine => S-Adenosylmethioninamine. S-Adenosyl-L-methionine + H+ <=> S-Adenosylmethioninamine + CO2 (R00178, EC 4.1.1.50). Catalysed by S-adenosylmethionine decarboxylase: 114327504.
(4) S-Adenosylmethioninamine + Putrescine => Spermidine. S-Adenosylmethioninamine + Putrescine <=> 5'-Methylthioadenosine + Spermidine (R01920, EC 2.5.1.16). Catalysed by spermidine synthase: 114326034.

[Further reactions]
* N4-Acetylaminobutanal => 4-Acetamidobutanoate. N4-Acetylaminobutanal + NAD+ + H2O <=> 4-Acetamidobutanoate + NADH + H+ (R05050, EC 1.2.1.3). Catalysed by aldehyde dehydrogenase (NAD+): 114327925, 126888229; aldehyde dehydrogenase family 7 member A1: Aldh7A1 (114326553).
* L-Glutamate 5-semialdehyde => L-Glutamate. L-Glutamate 5-semialdehyde + NADP+ + H2O <=> L-Glutamate + NADPH + H+ (R13148, EC 1.2.1.88). Catalysed by 1-pyrroline-5-carboxylate dehydrogenase: P5CDh1 (114339214).
* L-Arginine => L-Arginine phosphate. ATP + L-Arginine <=> ADP + L-Arginine phosphate (R00554, EC 2.7.3.3). Catalysed by arginine kinase: 114324471, Argk1 (114336427).
* L-Arginine => N(omega)-Hydroxyarginine. L-Arginine + Oxygen + NADPH + H+ <=> N(omega)-Hydroxyarginine + NADP+ + H2O (R00558, EC 1.14.13.39). Catalysed by nitric-oxide synthase, brain: Nos (126891698).
* N(omega)-Hydroxyarginine => Nitric oxide. NADPH + 2 N(omega)-Hydroxyarginine + 2 Oxygen + H+ <=> NADP+ + 2 Nitric oxide + 2 L-Citrulline + 2 H2O (R00111, EC 1.14.13.39). Catalysed by nitric-oxide synthase, brain: Nos.
* 4-Aminobutanoate => Homocarnosine. Homocarnosine + H2O <=> 4-Aminobutanoate + L-Histidine (R01992, EC 3.4.13.18). Catalysed by cytosolic nonspecific dipeptidase: 114332923, Cndp2 (126884595).
* 4-Aminobutyraldehyde => 4-Aminobutanoate. 4-Aminobutyraldehyde + NADP+ + H2O <=> 4-Aminobutanoate + NADPH + H+ (R01986, EC 1.2.1.3). Catalysed by aldehyde dehydrogenase (NAD+): 114327925, 126888229; aldehyde dehydrogenase family 7 member A1: Aldh7A1.
* 4-Aminobutyraldehyde => 4-Aminobutanoate. 4-Aminobutyraldehyde + NAD+ + H2O <=> 4-Aminobutanoate + NADH + H+ (R02549, EC 1.2.1.3). Catalysed by aldehyde dehydrogenase (NAD+): 114327925, 126888229; aldehyde dehydrogenase family 7 member A1: Aldh7A1.
* Putrescine => N-Acetylputrescine. Acetyl-CoA + Putrescine <=> CoA + N-Acetylputrescine (R01154, EC 2.3.1.57). Catalysed by diamine N-acetyltransferase: 114325627, 114325889.
* Spermine => Spermidine. Spermine + Oxygen + H2O <=> Spermidine + 3-Aminopropanal + Hydrogen peroxide (R09076, EC 1.5.3.16). Catalysed by spermine oxidase: 114324461, 114327847, 126880633, 126880640.
* L-Glutamate 5-semialdehyde => L-Glutamate. L-Glutamate 5-semialdehyde + NAD+ + H2O <=> L-Glutamate + NADH + H+ (R00245, EC 1.2.1.88). Catalysed by 1-pyrroline-5-carboxylate dehydrogenase: P5CDh1.
* (S)-1-Pyrroline-5-carboxylate => L-Glutamate. (S)-1-Pyrroline-5-carboxylate + NAD+ + 2 H2O <=> L-Glutamate + NADH + H+ (R00707, EC 1.2.1.88). Catalysed by 1-pyrroline-5-carboxylate dehydrogenase: P5CDh1.
* L-Proline => Hydroxyproline. L-Proline + 2-Oxoglutarate + Oxygen <=> Hydroxyproline + Succinate + CO2 (R01252, EC 1.14.11.2). Catalysed by prolyl 4-hydroxylase: PH4alphaEFB (126890041).
* L-1-Pyrroline-3-hydroxy-5-carboxylate => Hydroxyproline. Hydroxyproline + NAD+ <=> L-1-Pyrroline-3-hydroxy-5-carboxylate + NADH + H+ (R03291, EC 1.5.1.2). Catalysed by pyrroline-5-carboxylate reductase: 114341247, 114341626, 114341629.
* L-1-Pyrroline-3-hydroxy-5-carboxylate => Hydroxyproline. Hydroxyproline + NADP+ <=> L-1-Pyrroline-3-hydroxy-5-carboxylate + NADPH + H+ (R03293, EC 1.5.1.2). Catalysed by pyrroline-5-carboxylate reductase: 114341247, 114341626, 114341629.
* L-4-Hydroxyglutamate semialdehyde => L-erythro-4-Hydroxyglutamate. L-erythro-4-Hydroxyglutamate + NADH + H+ <=> L-4-Hydroxyglutamate semialdehyde + NAD+ + H2O (R05051, EC 1.2.1.88). Catalysed by 1-pyrroline-5-carboxylate dehydrogenase: P5CDh1.
* L-erythro-4-Hydroxyglutamate => (4R)-4-Hydroxy-2-oxoglutarate. L-erythro-4-Hydroxyglutamate + 2-Oxoglutarate <=> (4R)-4-Hydroxy-2-oxoglutarate + L-Glutamate (R05052, EC 2.6.1.1). Catalysed by aspartate aminotransferase, cytoplasmic: Got1 (114324297); aspartate aminotransferase, mitochondrial: Got2 (114326990), 126885189, 126885190.
* L-1-Pyrroline-3-hydroxy-5-carboxylate => L-erythro-4-Hydroxyglutamate. L-1-Pyrroline-3-hydroxy-5-carboxylate + NAD+ + 2 H2O <=> L-erythro-4-Hydroxyglutamate + NADH + H+ (R04444, EC 1.2.1.88). Catalysed by 1-pyrroline-5-carboxylate dehydrogenase: P5CDh1.
* L-1-Pyrroline-3-hydroxy-5-carboxylate => L-erythro-4-Hydroxyglutamate. L-1-Pyrroline-3-hydroxy-5-carboxylate + NADP+ + 2 H2O <=> L-erythro-4-Hydroxyglutamate + NADPH + H+ (R04445, EC 1.2.1.88). Catalysed by 1-pyrroline-5-carboxylate dehydrogenase: P5CDh1.
* D-Proline => 1-Pyrroline-2-carboxylate. D-Proline + Oxygen <=> 1-Pyrroline-2-carboxylate + Hydrogen peroxide (R02894, EC 1.4.3.3). Catalysed by D-amino-acid oxidase: Daao2 (114337881).

[Modules complete in this genome]
* Polyamine biosynthesis, arginine => ornithine => putrescine (M00134)
* Proline degradation, proline => glutamate (M00970)
* Proline metabolism (M00972)
